Pathway: Viral life cycle - HIV-1 - Hemitrygon akajei (red stingray)
KEGG pathway haka03250
Organism: Hemitrygon akajei (red stingray) (Eukaryotes > Animals > other Vertebrates > Cartilaginous fishes)
Derived from the reference map by orthology, which does not show that the pathway is active here.
Class: Genetic Information Processing > Information processing in viruses

Interactions and regulation (reference wiring, genes placed by orthology):
  Key: -> activation, -| inhibition, => induced expression, =| repressed expression, --- binding, -+- dissociation, ..> indirect effect, -/- lost interaction, ... state change.
  hgs --- tsg101a
  tnpo3/140719219 [TRPO3] --- cpsf6/140729508 [CPSF6_7]
  cpsf6/140729508 [CPSF6_7] --- tnpo3/140719219 [TRPO3]
  aff4 --- cdk9; ccnt2a/140741271 [CCNT]; mllt3/140739911 [MLLT1_3]
  cdk9 phosphorylates nelfa/nelfb/nelfcd and supt4h1/supt5h

Genes:
  140714066: furin [K01349; EC 3.4.21.75]
  cdk9 (140731237): cyclin-dependent kinase 9 [K02211; EC 2.7.11.22, 2.7.11.23]
  140714465: C-X-C chemokine receptor type 4 [K04189]
  140718960: E1A/CREB-binding protein [K04498; EC 2.3.1.48]
  crebbpb (140735250): E1A/CREB-binding protein [K04498; EC 2.3.1.48]
  kat2b (140732186): histone acetyltransferase [K06062; EC 2.3.1.48]
  kat2a (140741351): histone acetyltransferase [K06062; EC 2.3.1.48]
  ran (140730913): GTP-binding nuclear protein Ran [K07936]
  pin1 (140740295): peptidyl-prolyl cis-trans isomerase NIMA-interacting 1 [K09578; EC 5.2.1.8]
  map1ab (140714084): microtubule-associated protein 1 [K10429]
  map1b (140729051): microtubule-associated protein 1 [K10429]
  map1sa (140739884): microtubule-associated protein 1 [K10429]
  smarcb1b (140732897): SWI/SNF-related matrix-associated actin-dependent regulator of chromatin subfamily B member 1 [K11648]
  ranbp2 (140726771): E3 SUMO-protein ligase RanBP2 [K12172; EC 2.3.2.-]
  hgs (140714773): hepatocyte growth factor-regulated tyrosine kinase substrate [K12182]
  tsg101a (140729499): ESCRT-I complex subunit TSG101 [K12183]
  chmp6b (140714753): charged multivesicular body protein 6 [K12195]
  pdcd6ip (140721379): programmed cell death 6-interacting protein [K12200]
  nup153 (140713637): nuclear pore complex protein Nup153 [K14296]
  140729508: cleavage and polyadenylation specificity factor subunit 6/7 [K14398]
  cpsf6 (140734958): cleavage and polyadenylation specificity factor subunit 6/7 [K14398]
  140727546: interferon-induced GTP-binding protein Mx-like [K14754]
  140727547: interferon-induced GTP-binding protein Mx3-like isoform X1 [K14754]
  140727553: interferon-induced GTP-binding protein Mx3-like isoform X1 [K14754]
  supt4h1 (140731794): transcription elongation factor SPT4 [K15171]
  supt5h (140716557): transcription elongation factor SPT5 [K15172]
  nelfa (140726212): negative elongation factor A [K15179]
  nelfb (140731123): negative elongation factor B [K15180]
  nelfcd (140735908): negative elongation factor C/D [K15181]
  aff4 (140739196): AF4/FMR2 family member 4 [K15185]
  140739911: YEATS domain-containing protein 1/3 [K15187]
  mllt3 (140742029): YEATS domain-containing protein 1/3 [K15187]
  ccnt2a (140728611): cyclin T [K15188]
  140741271: cyclin T [K15188]
  140719219: transportin-3 [K15436]
  tnpo3 (140738888): transportin-3 [K15436]
  bicd1a (140734756): protein bicaudal D [K18739]
  140741798: protein bicaudal D [K18739]
  psip1a (140714031): PC4 and SFRS1-interacting protein [K25057]
  serinc5 (140728993): serine incorporator 5 [K25655]
  mdfic (140734866): MyoD family inhibitor domain-containing protein [K27688]
